272917.10 (emmamglass/ProbioticsAndWomensHealth): Amino sugar and nucleotide sugar metabolism
Organism: Planococcus chinensis
21 reactions and 26 genes.
The model file names no subsystems; reactions are grouped by the subsystem or pathway that their identifiers have in BiGG, VMH, KEGG or MetaCyc, so a group may be only a fragment of its pathway.
The model names genes by KEGG entries, such as adn:Alide_3615. These are probably homologs, not this organism's own genes.

reaction | equation | compartment | EC | gene rule | PMID
rxn02432_c: CDP-4-dehydro-3,6-dideoxy-D-glucose:NAD+ 3-oxydoreductase | CDP-4-dehydro-3,6-dideoxy-D-glucose + H2O + NAD ⇌ CDP-4-dehydro-6-deoxy-D-glucose + NADH + H+ | cytosol | 1.17.1.1 | adn:Alide_3615 | -
rxn02433_c: CDP-4-dehydro-3,6-dideoxy-D-glucose:NADP+ 3-oxydoreductase | H2O + NADP + CDP-4-dehydro-3,6-dideoxy-D-glucose ⇌ NADPH + H+ + CDP-4-dehydro-6-deoxy-D-glucose | cytosol | 1.17.1.1 | adn:Alide_3615 | -
rxn15005_c: chitobiose N-acetylglucosaminohydrolase | Chitobiose + H2O ⇌ 2 N-Acetyl-beta-D-glucosamine | cytosol | 3.2.1.52 | ssut:TL13_1157 or pln:Plano_0481 or bpro:PMF13cell1_00180 or fgg:FSB75_00750 or rbar:AWN76_000305 or hhd:HBHAL_2473 | -
rxn15535_c: Protein-N(pai)-phosphohistidine:sugar N(pai)-phosphotransferase | N-Acetyl-beta-D-glucosamine + Protein N-pros-phosphohistidine ⇌ N-Acetyl-D-glucosamine 6-phosphate + Protein histidine | cytosol | 2.7.1.69 | pdg:BCM40_13200 | -
rxn01484_c: N-Acetyl-D-glucosamine-6-phosphate amidohydrolase | N-Acetyl-D-glucosamine 6-phosphate + H2O ⇌ Acetate + D-Glucosamine phosphate | cytosol | 3.5.1.25 | pln:Plano_0484 | -
rxn33205_c: Glucosamine-Phosphate N-Acetyltransferase | Acetyl-CoA + D-Glucosamine phosphate → CoA + H+ + N-Acetyl-D-glucosamine 6-phosphate | cytosol | 2.3.1.4 | csy:CENSYa_0434 | -
rxn15745_c: N-Acetylmuramate 6-Phosphate Hydro-Lyase (N-Acetyl-D-Glucosamine 6-Phosphate Forming) | 2-acetamido-3-O-[(1R)-1-carboxylatoethyl]-2-deoxy-6-O-phosphonato-beta-D-glucopyranose + H2O ⇌ D-Lactate + N-Acetyl-D-glucosamine 6-phosphate | cytosol | 4.2.1.126 | pku:AUO94_14045 | -
rxn01506_c: N-Acetyl-D-glucosamine 6-phosphate 2-epimerase | N-Acetyl-D-glucosamine 6-phosphate ⇌ N-Acetylmannosamine 6-phosphate | cytosol | 5.1.3.9 | vne:CFK40_14545 | -
rxn15061_c: D-Glucosamine-6-Phosphate Aminohydrolase (Ketol Isomerizing) | H2O + D-Glucosamine phosphate ⇌ NH3 + 6-O-phosphonato-beta-D-fructofuranose | cytosol | 3.5.99.6 | vir:X953_14160 or pmat:BBI11_04460 | -
rxn32450_c: Phosphoglucosamine Mutase | D-Glucosamine phosphate ⇌ D-Glucosamine1-phosphate | cytosol | 5.4.2.10 | play:DNR44_002730 | -
rxn30020_c: Glucosamine-1-Phosphate N-Acetyltransferase | D-Glucosamine1-phosphate + Acetyl-CoA → CoA + H+ + N-Acetyl-D-glucosamine1-phosphate | cytosol | 2.3.1.157 | pgq:FK545_07565 | -
rxn30068_c: Udp-N-Acetylglucosamine Diphosphorylase | N-Acetyl-D-glucosamine1-phosphate + UTP ⇌ UDP-N-acetylglucosamine + PPi | cytosol | 2.7.7.23 | pgq:FK545_07565 | -
rxn00461_c: Phosphoenolpyruvate:Udp-N-Acetyl-D-Glucosamine 1-Carboxyvinyl-Transferase | UDP-N-acetylglucosamine + Phosphoenolpyruvate → UDP-N-acetylglucosamine enolpyruvate + Phosphate | cytosol | 2.5.1.7 | pdg:BCM40_03255 or pgq:FK545_03290 | -
rxn02285_c: UDP-N-acetylmuramate:NADP+ oxidoreductase | UDP-MurNAc + NADP ⇌ NADPH + H+ + UDP-N-acetylglucosamine enolpyruvate | cytosol | 1.1.1.158, 1.3.1.98 | pgq:FK545_09985 | -
rxn02284_c: UDP-N-acetylmuramate:NADP+ oxidoreductase | UDP-MurNAc + NAD ⇌ NADH + H+ + UDP-N-acetylglucosamine enolpyruvate | cytosol | 1.1.1.158, 1.3.1.98 | pgq:FK545_09985 | -
rxn16543_c: Udp-N-Acetylglucosamine Hydro-Lyase (Inverting; Udp-2-Acetamido-2,6-Dideoxy-Beta-L-Arabino-Hexos-4-Ulose-Forming) | UDP-N-acetylglucosamine → UDP-2-acetamido-2,6-dideoxy-beta-L-arabino-4-hexulose + H2O | cytosol | 4.2.1.115 | halp:DOS48_05285 or mib:UY43_C0001G0711 | -
rxn00297_c: UDP-N-acetyl-D-glucosamine 2-epimerase | UDP-N-acetylglucosamine ⇌ UDP-N-acetyl-D-mannosamine | cytosol | 5.1.3.14 | play:DNR44_007675 | -
rxn15267_c: N-Acetylneuraminate pyruvate-lyase (N-acetyl-D-mannosamine-forming) | 5-acetamido-3,5-dideoxy-D-glycero-beta-D-galacto-non-2-ulopyranosonate ⇌ N-Acetyl-D-mannosamine + Pyruvate | cytosol | 4.1.3.3 | vne:CFK40_14540 | -
rxn07474_c: rxn07474 | UDP-L-Ara4O + L-Glutamate ⇌ UDP-L-Ara4N + 2-Oxoglutarate | cytosol | 2.6.1.87, 2.6.1.92 | dor:Desor_5325 | -
rxn07476_c: Udp-4-Deoxy-4-Formamido-L-Arabinose:Undecaprenyl-Phosphate 4-Deoxy-4-Formamido-L-Arabinosyltransferase | UDP-L-Ara4FN + H+ + Undecaprenylphosphate ⇌ Undecaprenyl phosphate alpha-L-Ara4FN + UDP | cytosol | 2.4.2.-, 2.7.8.30 | pmai:CF386_10915 | -
rxn04703_c: rxn04703 | UDP-N-acetyl-D-galactosamine + H2O + 2 NAD ⇌ UDP-N-acetyl-D-galactosaminuronic acid + 2 NADH + 3 H+ | cytosol | 1.1.1.- | pmar:B0X71_14740 | -